Histidine metabolism in Sporomusa ovata DSM 2662
Subsystem of EMBL GEMs Sporomusa ovata DSM 2662, a genome-scale metabolic model of Sporomusa ovata DSM 2662. It holds 14 reactions and 15 genes.
The model file names no subsystems; reactions are grouped by the subsystem or pathway that their identifiers have in BiGG, VMH, KEGG or MetaCyc, so a group may be only a fragment of its pathway.

1. Allantoate amidinohydrolase  reversible (ALLTAHr), EC 3.5.3.4
   Allantoate + H2O <=> (-)-Ureidoglycolate + Urea  (cytosol)
   Genes: WP_021166968.1

2. N-Formyl-L-glutamate amidohydrolase (NFORGLUAH), EC 3.5.1.68
   H2O + N-Formyl-L-glutamate => Formate + L-Glutamate + 2 H+  (cytosol)

3. Histidinol-phosphate transaminase (HSTPT), EC 2.6.1.9
   L-Glutamate + 3-(Imidazol-4-yl)-2-oxopropyl phosphate => 2-Oxoglutarate + L-Histidinol phosphate  (cytosol)
   Genes: WP_021171383.1

4. Histidinol-phosphatase (HISTP), EC 3.1.3.15
   H2O + L-Histidinol phosphate => L-Histidinol + Phosphate  (cytosol)
   Genes: WP_021169381.1

5. Histidinol dehydrogenase (HISTD), EC 1.1.1.23
   H2O + L-Histidinol + 2 NAD+ => 3 H+ + L-Histidine + 2 NADH  (cytosol)
   Genes: WP_021171384.1

6. Histidase r (HISDr), EC 4.3.1.3
   L-Histidine => Ammonium + Urocanate  (cytosol)
   Genes: WP_021169685.1

7. Urocanase (URCN), EC 4.2.1.49
   H2O + Urocanate => 4-Imidazolone-5-propanoate  (cytosol)
   Genes: WP_021168541.1

8. Imidazolonepropionase (IZPN), EC 3.5.2.7
   H2O + 4-Imidazolone-5-propanoate => H+ + N-Formimidoyl-L-glutamate  (cytosol)
   Genes: WP_021168542.1 or WP_021170637.1

9. 1-(5-phosphoribosyl)-5-[(5-phosphoribosylamino)methylideneamino)imidazole-4-carboxamide isomerase (PRMICI), EC 5.3.1.16
   1-(5-Phosphoribosyl)-5-[(5-phosphoribosylamino)methylideneamino]imidazole-4-carboxamide <=> 5-[(5-phospho-1-deoxyribulos-1-ylamino)methylideneamino]-1-(5-phosphoribosyl)imidazole-4-carboxamide  (cytosol)
   Genes: WP_021171380.1

10. Imidazole-glycerol-3-phosphate synthase (IG3PS), EC 4.1.3.-
   L-Glutamine + 5-[(5-phospho-1-deoxyribulos-1-ylamino)methylideneamino]-1-(5-phosphoribosyl)imidazole-4-carboxamide => 5-Amino-1-(5-Phospho-D-ribosyl)imidazole-4-carboxamide + D-erythro-1-(Imidazol-4-yl)glycerol 3-phosphate + L-Glutamate + H+  (cytosol)
   Genes: WP_021171381.1 or (WP_021171379.1 and WP_021171381.1)

11. Imidazoleglycerol-phosphate dehydratase (IGPDH), EC 4.2.1.19
   D-erythro-1-(Imidazol-4-yl)glycerol 3-phosphate => H2O + 3-(Imidazol-4-yl)-2-oxopropyl phosphate  (cytosol)
   Genes: WP_021171382.1

12. Phosphoribosylpyrophosphate synthetase (PRPPS), EC 2.7.6.1
   ATP + Alpha-D-Ribose 5-phosphate <=> AMP + H+ + 5-Phospho-alpha-D-ribose 1-diphosphate  (cytosol)
   Genes: WP_021168524.1

13. ATP phosphoribosyltransferase (ATPPRT), EC 2.4.2.17
   ATP + 5-Phospho-alpha-D-ribose 1-diphosphate => Diphosphate + 1-(5-Phosphoribosyl)-ATP  (cytosol)
   Genes: WP_021171385.1

14. Phosphoribosyl-ATP pyrophosphatase (PRATPP), EC 3.6.1.31
   H2O + 1-(5-Phosphoribosyl)-ATP => H+ + Diphosphate + 1-(5-Phosphoribosyl)-AMP  (cytosol)
   Genes: WP_028971848.1